Asparagine biosynthesis in Gottschalkia acidurici 9a

Genome GCF_000299355.1 (Tissierellia); 1 of 2 orthologous groups present.

- AsnA, Asparagine synthetase A (COG2502; EC 6.3.1.1): CURI_RS06315 (WP_014967397.1, 335 aa)
Not found in this genome: AsnB (COG0367)
